Amino acid metabolism > degradation > lysine
Quercus lobata, MapMan bin assignment (PLAZA 5.0)

Identifier: 4.2.4
Parent bin: Amino acid metabolism > degradation
Child terms with annotated genes: Amino acid metabolism > degradation > lysine > bifunctional lysine ketoglutarate reductase and saccharopine dehydrogenase (1); Amino acid metabolism > degradation > lysine > piperideine-6-carboxylate dehydrogenase (1); Amino acid metabolism > degradation > lysine > D-2-hydroxyglutarate synthase (1); Amino acid metabolism > degradation > lysine > D-2-hydroxyglutarate dehydrogenase (4)

Amino acid metabolism > degradation > lysine > bifunctional lysine ketoglutarate reductase and saccharopine dehydrogenase (1):
LOC115969174

Amino acid metabolism > degradation > lysine > piperideine-6-carboxylate dehydrogenase (1):
QL11p001049

Amino acid metabolism > degradation > lysine > D-2-hydroxyglutarate synthase (1):
LOC115982896

Amino acid metabolism > degradation > lysine > D-2-hydroxyglutarate dehydrogenase (4):
- QL10p007431
- QL10p007416
- QL06p034856
- QL06p034836
